41447 (GEMsforTrophicLevels): Protein assembly
Organism: Seriola dumerili
19 reactions and 14 genes.

1. HMR_5154
   13683 ATP + 207 glycyl-tRNA(gly) + 13684 H2O + 275 L-alanyl-tRNA(ala) + 150 L-arginyl-tRNA(arg) + 247 L-asparaginyl-tRNA(asn) + 233 L-aspartyl-tRNA(asp) + 25 L-cysteinyl-tRNA(cys) + 230 L-glutaminyl-tRNA(gln) + 298 L-glutamyl-tRNA(glu) + 115 L-histidyl-tRNA(his) + 285 L-isoleucyl-tRNA(ile) + 533 L-leucyl-tRNA(leu) + 357 L-lysyl-tRNA(lys) + 79 L-methionyl-tRNA(met) + 224 L-phenylalanyl-tRNA(phe) + 171 L-prolyl-tRNA(pro) + 392 L-seryl-tRNA(ser) + 300 L-threonyl-tRNA(thr) + 37 L-tryptophanyl-tRNA(trp) + 151 L-tyrosyl-tRNA(tyr) + 252 L-valyl-tRNA(val) → 13683 ADP + apoB100 + 18220 H+ + 13683 Pi + 275 tRNA(ala) + 150 tRNA(arg) + 247 tRNA(asn) + 233 tRNA(asp) + 25 tRNA(cys) + 230 tRNA(gln) + 298 tRNA(glu) + 207 tRNA(gly) + 115 tRNA(his) + 285 tRNA(ile) + 533 tRNA(leu) + 357 tRNA(lys) + 79 tRNA(met) + 224 tRNA(phe) + 171 tRNA(pro) + 392 tRNA(ser) + 300 tRNA(thr) + 37 tRNA(trp) + 151 tRNA(tyr) + 252 tRNA(val)  (cytosol)
   Genes: apobb.1 or ENSSDUG00000001592 or ENSSDUG00000001632 or apoba

2. HMR_5155
   372 ATP + 6 glycyl-tRNA(gly) + 373 H2O + 11 L-alanyl-tRNA(ala) + 9 L-arginyl-tRNA(arg) + L-asparaginyl-tRNA(asn) + 8 L-aspartyl-tRNA(asp) + 2 L-cysteinyl-tRNA(cys) + 7 L-glutaminyl-tRNA(gln) + 5 L-glutamyl-tRNA(glu) + L-histidyl-tRNA(his) + 4 L-isoleucyl-tRNA(ile) + 20 L-leucyl-tRNA(leu) + 4 L-lysyl-tRNA(lys) + 5 L-methionyl-tRNA(met) + 3 L-phenylalanyl-tRNA(phe) + 9 L-prolyl-tRNA(pro) + 8 L-seryl-tRNA(ser) + 6 L-threonyl-tRNA(thr) + 4 L-tyrosyl-tRNA(tyr) + 11 L-valyl-tRNA(val) → 372 ADP + apo-[ACP] + 496 H+ + 372 Pi + 11 tRNA(ala) + 9 tRNA(arg) + tRNA(asn) + 8 tRNA(asp) + 2 tRNA(cys) + 7 tRNA(gln) + 5 tRNA(glu) + 6 tRNA(gly) + tRNA(his) + 4 tRNA(ile) + 20 tRNA(leu) + 4 tRNA(lys) + 5 tRNA(met) + 3 tRNA(phe) + 9 tRNA(pro) + 8 tRNA(ser) + 6 tRNA(thr) + 4 tRNA(tyr) + 11 tRNA(val)  (cytosol)

3. HMR_5156
   261 ATP + 3 glycyl-tRNA(gly) + 262 H2O + 3 L-alanyl-tRNA(ala) + L-arginyl-tRNA(arg) + L-asparaginyl-tRNA(asn) + 13 L-aspartyl-tRNA(asp) + L-cysteinyl-tRNA(cys) + 3 L-glutaminyl-tRNA(gln) + 9 L-glutamyl-tRNA(glu) + L-histidyl-tRNA(his) + 8 L-isoleucyl-tRNA(ile) + 10 L-leucyl-tRNA(leu) + 7 L-lysyl-tRNA(lys) + 5 L-methionyl-tRNA(met) + 3 L-phenylalanyl-tRNA(phe) + 5 L-prolyl-tRNA(pro) + 3 L-seryl-tRNA(ser) + L-threonyl-tRNA(thr) + 4 L-tyrosyl-tRNA(tyr) + 6 L-valyl-tRNA(val) → 261 ADP + 334 H+ + mitoApo-[ACP] + 261 Pi + 3 tRNA(ala) + tRNA(arg) + tRNA(asn) + 13 tRNA(asp) + tRNA(cys) + 3 tRNA(gln) + 9 tRNA(glu) + 3 tRNA(gly) + tRNA(his) + 8 tRNA(ile) + 10 tRNA(leu) + 7 tRNA(lys) + 5 tRNA(met) + 3 tRNA(phe) + 5 tRNA(pro) + 3 tRNA(ser) + tRNA(thr) + 4 tRNA(tyr) + 6 tRNA(val)  (cytosol)

4. HMR_5158
   303 ATP + 5 glycyl-tRNA(gly) + 304 H2O + 7 L-alanyl-tRNA(ala) + 2 L-arginyl-tRNA(arg) + L-asparaginyl-tRNA(asn) + 4 L-aspartyl-tRNA(asp) + 8 L-glutaminyl-tRNA(gln) + 8 L-glutamyl-tRNA(glu) + L-isoleucyl-tRNA(ile) + 15 L-leucyl-tRNA(leu) + 6 L-lysyl-tRNA(lys) + 3 L-methionyl-tRNA(met) + 4 L-phenylalanyl-tRNA(phe) + 5 L-prolyl-tRNA(pro) + 9 L-seryl-tRNA(ser) + 10 L-threonyl-tRNA(thr) + L-tryptophanyl-tRNA(trp) + 5 L-tyrosyl-tRNA(tyr) + 7 L-valyl-tRNA(val) → 303 ADP + apoC2 + 400 H+ + 303 Pi + 7 tRNA(ala) + 2 tRNA(arg) + tRNA(asn) + 4 tRNA(asp) + 8 tRNA(gln) + 8 tRNA(glu) + 5 tRNA(gly) + tRNA(ile) + 15 tRNA(leu) + 6 tRNA(lys) + 3 tRNA(met) + 4 tRNA(phe) + 5 tRNA(pro) + 9 tRNA(ser) + 10 tRNA(thr) + tRNA(trp) + 5 tRNA(tyr) + 7 tRNA(val)  (cytosol)
   Genes: apoc2

5. HMR_5160
   8022 ATP + 262 glycyl-tRNA(gly) + 8023 H2O + 134 L-alanyl-tRNA(ala) + 134 L-arginyl-tRNA(arg) + 138 L-asparaginyl-tRNA(asn) + 176 L-aspartyl-tRNA(asp) + 48 L-cysteinyl-tRNA(cys) + 110 L-glutaminyl-tRNA(gln) + 186 L-glutamyl-tRNA(glu) + 62 L-histidyl-tRNA(his) + 104 L-isoleucyl-tRNA(ile) + 166 L-leucyl-tRNA(leu) + 154 L-lysyl-tRNA(lys) + 48 L-methionyl-tRNA(met) + 98 L-phenylalanyl-tRNA(phe) + 114 L-prolyl-tRNA(pro) + 278 L-seryl-tRNA(ser) + 182 L-threonyl-tRNA(thr) + 60 L-tryptophanyl-tRNA(trp) + 98 L-tyrosyl-tRNA(tyr) + 122 L-valyl-tRNA(val) → 8022 ADP + fibrinogen + 10622 H+ + 8022 Pi + 134 tRNA(ala) + 134 tRNA(arg) + 138 tRNA(asn) + 176 tRNA(asp) + 48 tRNA(cys) + 110 tRNA(gln) + 186 tRNA(glu) + 262 tRNA(gly) + 62 tRNA(his) + 104 tRNA(ile) + 166 tRNA(leu) + 154 tRNA(lys) + 48 tRNA(met) + 98 tRNA(phe) + 114 tRNA(pro) + 278 tRNA(ser) + 182 tRNA(thr) + 60 tRNA(trp) + 98 tRNA(tyr) + 122 tRNA(val)  (cytosol)
   Genes: fga

6. HMR_5161
   1218 ATP + 31 glycyl-tRNA(gly) + 1219 H2O + 30 L-alanyl-tRNA(ala) + 9 L-arginyl-tRNA(arg) + 21 L-asparaginyl-tRNA(asn) + 25 L-aspartyl-tRNA(asp) + 12 L-cysteinyl-tRNA(cys) + 17 L-glutaminyl-tRNA(gln) + 25 L-glutamyl-tRNA(glu) + 13 L-histidyl-tRNA(his) + 18 L-isoleucyl-tRNA(ile) + 31 L-leucyl-tRNA(leu) + 35 L-lysyl-tRNA(lys) + 5 L-methionyl-tRNA(met) + 8 L-phenylalanyl-tRNA(phe) + 21 L-prolyl-tRNA(pro) + 18 L-seryl-tRNA(ser) + 22 L-threonyl-tRNA(thr) + 8 L-tryptophanyl-tRNA(trp) + 21 L-tyrosyl-tRNA(tyr) + 36 L-valyl-tRNA(val) → 1218 ADP + 1618 H+ + haptoglobin + 1218 Pi + 30 tRNA(ala) + 9 tRNA(arg) + 21 tRNA(asn) + 25 tRNA(asp) + 12 tRNA(cys) + 17 tRNA(gln) + 25 tRNA(glu) + 31 tRNA(gly) + 13 tRNA(his) + 18 tRNA(ile) + 31 tRNA(leu) + 35 tRNA(lys) + 5 tRNA(met) + 8 tRNA(phe) + 21 tRNA(pro) + 18 tRNA(ser) + 22 tRNA(thr) + 8 tRNA(trp) + 21 tRNA(tyr) + 36 tRNA(val)  (cytosol)

7. HMR_5162
   2430 ATP + 62 glycyl-tRNA(gly) + 2431 H2O + 37 L-alanyl-tRNA(ala) + 42 L-arginyl-tRNA(arg) + 40 L-asparaginyl-tRNA(asn) + 36 L-aspartyl-tRNA(asp) + 48 L-cysteinyl-tRNA(cys) + 31 L-glutaminyl-tRNA(gln) + 56 L-glutamyl-tRNA(glu) + 24 L-histidyl-tRNA(his) + 22 L-isoleucyl-tRNA(ile) + 48 L-leucyl-tRNA(leu) + 49 L-lysyl-tRNA(lys) + 11 L-methionyl-tRNA(met) + 21 L-phenylalanyl-tRNA(phe) + 69 L-prolyl-tRNA(pro) + 56 L-seryl-tRNA(ser) + 61 L-threonyl-tRNA(thr) + 19 L-tryptophanyl-tRNA(trp) + 30 L-tyrosyl-tRNA(tyr) + 48 L-valyl-tRNA(val) → 2430 ADP + 3239 H+ + 2430 Pi + plasminogen + 37 tRNA(ala) + 42 tRNA(arg) + 40 tRNA(asn) + 36 tRNA(asp) + 48 tRNA(cys) + 31 tRNA(gln) + 56 tRNA(glu) + 62 tRNA(gly) + 24 tRNA(his) + 22 tRNA(ile) + 48 tRNA(leu) + 49 tRNA(lys) + 11 tRNA(met) + 21 tRNA(phe) + 69 tRNA(pro) + 56 tRNA(ser) + 61 tRNA(thr) + 19 tRNA(trp) + 30 tRNA(tyr) + 48 tRNA(val)  (cytosol)
   Genes: plg

8. HMR_5164
   2094 ATP + 52 glycyl-tRNA(gly) + 2095 H2O + 61 L-alanyl-tRNA(ala) + 27 L-arginyl-tRNA(arg) + 34 L-asparaginyl-tRNA(asn) + 45 L-aspartyl-tRNA(asp) + 40 L-cysteinyl-tRNA(cys) + 17 L-glutaminyl-tRNA(gln) + 42 L-glutamyl-tRNA(glu) + 19 L-histidyl-tRNA(his) + 15 L-isoleucyl-tRNA(ile) + 65 L-leucyl-tRNA(leu) + 58 L-lysyl-tRNA(lys) + 10 L-methionyl-tRNA(met) + 28 L-phenylalanyl-tRNA(phe) + 32 L-prolyl-tRNA(pro) + 41 L-seryl-tRNA(ser) + 30 L-threonyl-tRNA(thr) + 8 L-tryptophanyl-tRNA(trp) + 26 L-tyrosyl-tRNA(tyr) + 48 L-valyl-tRNA(val) → [apotransferin] + 2094 ADP + 2790 H+ + 2094 Pi + 61 tRNA(ala) + 27 tRNA(arg) + 34 tRNA(asn) + 45 tRNA(asp) + 40 tRNA(cys) + 17 tRNA(gln) + 42 tRNA(glu) + 52 tRNA(gly) + 19 tRNA(his) + 15 tRNA(ile) + 65 tRNA(leu) + 58 tRNA(lys) + 10 tRNA(met) + 28 tRNA(phe) + 32 tRNA(pro) + 41 tRNA(ser) + 30 tRNA(thr) + 8 tRNA(trp) + 26 tRNA(tyr) + 48 tRNA(val)  (cytosol)
   Genes: LOC111229136 or tfr1a or tfr1b

9. HMR_5165
   951 ATP + 18 glycyl-tRNA(gly) + 952 H2O + 39 L-alanyl-tRNA(ala) + 34 L-arginyl-tRNA(arg) + L-asparaginyl-tRNA(asn) + 11 L-aspartyl-tRNA(asp) + 2 L-cysteinyl-tRNA(cys) + 32 L-glutaminyl-tRNA(gln) + 40 L-glutamyl-tRNA(glu) + 2 L-histidyl-tRNA(his) + 2 L-isoleucyl-tRNA(ile) + 41 L-leucyl-tRNA(leu) + 13 L-lysyl-tRNA(lys) + 8 L-methionyl-tRNA(met) + 4 L-phenylalanyl-tRNA(phe) + 8 L-prolyl-tRNA(pro) + 14 L-seryl-tRNA(ser) + 12 L-threonyl-tRNA(thr) + 8 L-tryptophanyl-tRNA(trp) + 4 L-tyrosyl-tRNA(tyr) + 24 L-valyl-tRNA(val) → 951 ADP + apoE + 1264 H+ + 951 Pi + 39 tRNA(ala) + 34 tRNA(arg) + tRNA(asn) + 11 tRNA(asp) + 2 tRNA(cys) + 32 tRNA(gln) + 40 tRNA(glu) + 18 tRNA(gly) + 2 tRNA(his) + 2 tRNA(ile) + 41 tRNA(leu) + 13 tRNA(lys) + 8 tRNA(met) + 4 tRNA(phe) + 8 tRNA(pro) + 14 tRNA(ser) + 12 tRNA(thr) + 8 tRNA(trp) + 4 tRNA(tyr) + 24 tRNA(val)  (cytosol)
   Genes: apoea or apoeb

10. HMR_5166, EC 3.4.24.19
   801 ATP + 11 glycyl-tRNA(gly) + 802 H2O + 23 L-alanyl-tRNA(ala) + 17 L-arginyl-tRNA(arg) + 5 L-asparaginyl-tRNA(asn) + 16 L-aspartyl-tRNA(asp) + 19 L-glutaminyl-tRNA(gln) + 30 L-glutamyl-tRNA(glu) + 6 L-histidyl-tRNA(his) + 41 L-leucyl-tRNA(leu) + 22 L-lysyl-tRNA(lys) + 4 L-methionyl-tRNA(met) + 8 L-phenylalanyl-tRNA(phe) + 10 L-prolyl-tRNA(pro) + 16 L-seryl-tRNA(ser) + 12 L-threonyl-tRNA(thr) + 5 L-tryptophanyl-tRNA(trp) + 7 L-tyrosyl-tRNA(tyr) + 15 L-valyl-tRNA(val) → 801 ADP + apoA1 + 1061 H+ + 801 Pi + 23 tRNA(ala) + 17 tRNA(arg) + 5 tRNA(asn) + 16 tRNA(asp) + 19 tRNA(gln) + 30 tRNA(glu) + 11 tRNA(gly) + 6 tRNA(his) + 41 tRNA(leu) + 22 tRNA(lys) + 4 tRNA(met) + 8 tRNA(phe) + 10 tRNA(pro) + 16 tRNA(ser) + 12 tRNA(thr) + 5 tRNA(trp) + 7 tRNA(tyr) + 15 tRNA(val)  (cytosol)
   Genes: LOC111234202 or bmp1a

11. HMR_5167
   315 ATP + 5 glycyl-tRNA(gly) + 316 H2O + 8 L-alanyl-tRNA(ala) + 3 L-asparaginyl-tRNA(asn) + 7 L-aspartyl-tRNA(asp) + 5 L-cysteinyl-tRNA(cys) + 5 L-glutaminyl-tRNA(gln) + 10 L-glutamyl-tRNA(glu) + L-histidyl-tRNA(his) + 4 L-isoleucyl-tRNA(ile) + 6 L-leucyl-tRNA(leu) + 12 L-lysyl-tRNA(lys) + 3 L-methionyl-tRNA(met) + 9 L-phenylalanyl-tRNA(phe) + 3 L-prolyl-tRNA(pro) + 7 L-seryl-tRNA(ser) + 4 L-threonyl-tRNA(thr) + L-tryptophanyl-tRNA(trp) + L-tyrosyl-tRNA(tyr) + 11 L-valyl-tRNA(val) → 315 ADP + 415 H+ + 315 Pi + thioredoxin + 8 tRNA(ala) + 3 tRNA(asn) + 7 tRNA(asp) + 5 tRNA(cys) + 5 tRNA(gln) + 10 tRNA(glu) + 5 tRNA(gly) + tRNA(his) + 4 tRNA(ile) + 6 tRNA(leu) + 12 tRNA(lys) + 3 tRNA(met) + 9 tRNA(phe) + 3 tRNA(pro) + 7 tRNA(ser) + 4 tRNA(thr) + tRNA(trp) + tRNA(tyr) + 11 tRNA(val)  (cytosol)
   Evidence: PMID 14702039, 15164053, 16097034, 1874447, 1998498, 2176490, 2785919, 3170595

12. HMR_5168
   498 ATP + 10 glycyl-tRNA(gly) + 499 H2O + 11 L-alanyl-tRNA(ala) + 9 L-arginyl-tRNA(arg) + 4 L-asparaginyl-tRNA(asn) + 12 L-aspartyl-tRNA(asp) + 3 L-cysteinyl-tRNA(cys) + 10 L-glutaminyl-tRNA(gln) + 6 L-glutamyl-tRNA(glu) + 3 L-histidyl-tRNA(his) + 9 L-isoleucyl-tRNA(ile) + 15 L-leucyl-tRNA(leu) + 11 L-lysyl-tRNA(lys) + 4 L-methionyl-tRNA(met) + 6 L-phenylalanyl-tRNA(phe) + 12 L-prolyl-tRNA(pro) + 8 L-seryl-tRNA(ser) + 12 L-threonyl-tRNA(thr) + 2 L-tryptophanyl-tRNA(trp) + 2 L-tyrosyl-tRNA(tyr) + 17 L-valyl-tRNA(val) → 498 ADP + 666 H+ + mitothioredoxin + 498 Pi + 11 tRNA(ala) + 9 tRNA(arg) + 4 tRNA(asn) + 12 tRNA(asp) + 3 tRNA(cys) + 10 tRNA(gln) + 6 tRNA(glu) + 10 tRNA(gly) + 3 tRNA(his) + 9 tRNA(ile) + 15 tRNA(leu) + 11 tRNA(lys) + 4 tRNA(met) + 6 tRNA(phe) + 12 tRNA(pro) + 8 tRNA(ser) + 12 tRNA(thr) + 2 tRNA(trp) + 2 tRNA(tyr) + 17 tRNA(val)  (cytosol)
   Evidence: PMID 10591208, 12032145, 12080052, 15461802, 15489334, 16195549

13. HMR_5169
   855 ATP + 21 glycyl-tRNA(gly) + 856 H2O + 21 L-alanyl-tRNA(ala) + 20 L-arginyl-tRNA(arg) + 11 L-asparaginyl-tRNA(asn) + 10 L-aspartyl-tRNA(asp) + 5 L-cysteinyl-tRNA(cys) + 17 L-glutaminyl-tRNA(gln) + 22 L-glutamyl-tRNA(glu) + 6 L-histidyl-tRNA(his) + 10 L-isoleucyl-tRNA(ile) + 31 L-leucyl-tRNA(leu) + 19 L-lysyl-tRNA(lys) + 12 L-methionyl-tRNA(met) + 6 L-phenylalanyl-tRNA(phe) + 12 L-prolyl-tRNA(pro) + 20 L-seryl-tRNA(ser) + 12 L-threonyl-tRNA(thr) + 5 L-tryptophanyl-tRNA(trp) + 4 L-tyrosyl-tRNA(tyr) + 21 L-valyl-tRNA(val) → 855 ADP + 1147 H+ + 855 Pi + STAR + 21 tRNA(ala) + 20 tRNA(arg) + 11 tRNA(asn) + 10 tRNA(asp) + 5 tRNA(cys) + 17 tRNA(gln) + 22 tRNA(glu) + 21 tRNA(gly) + 6 tRNA(his) + 10 tRNA(ile) + 31 tRNA(leu) + 19 tRNA(lys) + 12 tRNA(met) + 6 tRNA(phe) + 12 tRNA(pro) + 20 tRNA(ser) + 12 tRNA(thr) + 5 tRNA(trp) + 4 tRNA(tyr) + 21 tRNA(val)  (cytosol)

14. HMR_5170
   579 ATP + 13 glycyl-tRNA(gly) + 580 H2O + 10 L-alanyl-tRNA(ala) + 4 L-arginyl-tRNA(arg) + 3 L-asparaginyl-tRNA(asn) + 9 L-aspartyl-tRNA(asp) + 8 L-cysteinyl-tRNA(cys) + 4 L-glutaminyl-tRNA(gln) + 11 L-glutamyl-tRNA(glu) + 3 L-histidyl-tRNA(his) + 12 L-isoleucyl-tRNA(ile) + 28 L-leucyl-tRNA(leu) + 11 L-lysyl-tRNA(lys) + 4 L-methionyl-tRNA(met) + 5 L-phenylalanyl-tRNA(phe) + 19 L-prolyl-tRNA(pro) + 20 L-seryl-tRNA(ser) + 10 L-threonyl-tRNA(thr) + 3 L-tryptophanyl-tRNA(trp) + 4 L-tyrosyl-tRNA(tyr) + 12 L-valyl-tRNA(val) → 579 ADP + GM2A + 767 H+ + 579 Pi + 10 tRNA(ala) + 4 tRNA(arg) + 3 tRNA(asn) + 9 tRNA(asp) + 8 tRNA(cys) + 4 tRNA(gln) + 11 tRNA(glu) + 13 tRNA(gly) + 3 tRNA(his) + 12 tRNA(ile) + 28 tRNA(leu) + 11 tRNA(lys) + 4 tRNA(met) + 5 tRNA(phe) + 19 tRNA(pro) + 20 tRNA(ser) + 10 tRNA(thr) + 3 tRNA(trp) + 4 tRNA(tyr) + 12 tRNA(val)  (cytosol)

15. HMR_5171
   975 ATP + 28 glycyl-tRNA(gly) + 976 H2O + 38 L-alanyl-tRNA(ala) + 23 L-arginyl-tRNA(arg) + 5 L-asparaginyl-tRNA(asn) + 14 L-aspartyl-tRNA(asp) + 6 L-cysteinyl-tRNA(cys) + 7 L-glutaminyl-tRNA(gln) + 15 L-glutamyl-tRNA(glu) + 10 L-histidyl-tRNA(his) + 6 L-isoleucyl-tRNA(ile) + 37 L-leucyl-tRNA(leu) + 14 L-lysyl-tRNA(lys) + 14 L-methionyl-tRNA(met) + 10 L-phenylalanyl-tRNA(phe) + 26 L-prolyl-tRNA(pro) + 25 L-seryl-tRNA(ser) + 10 L-threonyl-tRNA(thr) + 3 L-tryptophanyl-tRNA(trp) + 14 L-tyrosyl-tRNA(tyr) + 20 L-valyl-tRNA(val) → 975 ADP + apocytochrome-C + 1308 H+ + 975 Pi + 38 tRNA(ala) + 23 tRNA(arg) + 5 tRNA(asn) + 14 tRNA(asp) + 6 tRNA(cys) + 7 tRNA(gln) + 15 tRNA(glu) + 28 tRNA(gly) + 10 tRNA(his) + 6 tRNA(ile) + 37 tRNA(leu) + 14 tRNA(lys) + 14 tRNA(met) + 10 tRNA(phe) + 26 tRNA(pro) + 25 tRNA(ser) + 10 tRNA(thr) + 3 tRNA(trp) + 14 tRNA(tyr) + 20 tRNA(val)  (cytosol)

16. HMR_5172
   1050 ATP + 18 glycyl-tRNA(gly) + 1051 H2O + 22 L-alanyl-tRNA(ala) + 12 L-arginyl-tRNA(arg) + 12 L-asparaginyl-tRNA(asn) + 26 L-aspartyl-tRNA(asp) + 6 L-cysteinyl-tRNA(cys) + 14 L-glutaminyl-tRNA(gln) + 15 L-glutamyl-tRNA(glu) + 9 L-histidyl-tRNA(his) + 12 L-isoleucyl-tRNA(ile) + 39 L-leucyl-tRNA(leu) + 18 L-lysyl-tRNA(lys) + 8 L-methionyl-tRNA(met) + 20 L-phenylalanyl-tRNA(phe) + 15 L-prolyl-tRNA(pro) + 31 L-seryl-tRNA(ser) + 25 L-threonyl-tRNA(thr) + 7 L-tryptophanyl-tRNA(trp) + 13 L-tyrosyl-tRNA(tyr) + 28 L-valyl-tRNA(val) → 1050 ADP + glycogenin + 1389 H+ + 1050 Pi + 22 tRNA(ala) + 12 tRNA(arg) + 12 tRNA(asn) + 26 tRNA(asp) + 6 tRNA(cys) + 14 tRNA(gln) + 15 tRNA(glu) + 18 tRNA(gly) + 9 tRNA(his) + 12 tRNA(ile) + 39 tRNA(leu) + 18 tRNA(lys) + 8 tRNA(met) + 20 tRNA(phe) + 15 tRNA(pro) + 31 tRNA(ser) + 25 tRNA(thr) + 7 tRNA(trp) + 13 tRNA(tyr) + 28 tRNA(val)  (cytosol)
   Evidence: PMID 10395894, 10721716, 15489334, 8602861, 8661012

17. HMR_5173
   1404 ATP + 28 glycyl-tRNA(gly) + 1405 H2O + 31 L-alanyl-tRNA(ala) + 19 L-arginyl-tRNA(arg) + 19 L-asparaginyl-tRNA(asn) + 27 L-aspartyl-tRNA(asp) + 19 L-cysteinyl-tRNA(cys) + 16 L-glutaminyl-tRNA(gln) + 34 L-glutamyl-tRNA(glu) + 13 L-histidyl-tRNA(his) + 29 L-isoleucyl-tRNA(ile) + 47 L-leucyl-tRNA(leu) + 33 L-lysyl-tRNA(lys) + 15 L-methionyl-tRNA(met) + 22 L-phenylalanyl-tRNA(phe) + 20 L-prolyl-tRNA(pro) + 37 L-seryl-tRNA(ser) + 18 L-threonyl-tRNA(thr) + 14 L-tyrosyl-tRNA(tyr) + 27 L-valyl-tRNA(val) → 1404 ADP + 1863 H+ + 1404 Pi + PPARA + 31 tRNA(ala) + 19 tRNA(arg) + 19 tRNA(asn) + 27 tRNA(asp) + 19 tRNA(cys) + 16 tRNA(gln) + 34 tRNA(glu) + 28 tRNA(gly) + 13 tRNA(his) + 29 tRNA(ile) + 47 tRNA(leu) + 33 tRNA(lys) + 15 tRNA(met) + 22 tRNA(phe) + 20 tRNA(pro) + 37 tRNA(ser) + 18 tRNA(thr) + 14 tRNA(tyr) + 27 tRNA(val)  (cytosol)

18. HMR_5174
   1425 ATP + 32 glycyl-tRNA(gly) + 1426 H2O + 34 L-alanyl-tRNA(ala) + 22 L-arginyl-tRNA(arg) + 20 L-asparaginyl-tRNA(asn) + 22 L-aspartyl-tRNA(asp) + 10 L-cysteinyl-tRNA(cys) + 13 L-glutaminyl-tRNA(gln) + 31 L-glutamyl-tRNA(glu) + 16 L-histidyl-tRNA(his) + 25 L-isoleucyl-tRNA(ile) + 38 L-leucyl-tRNA(leu) + 35 L-lysyl-tRNA(lys) + 7 L-methionyl-tRNA(met) + 21 L-phenylalanyl-tRNA(phe) + 20 L-prolyl-tRNA(pro) + 43 L-seryl-tRNA(ser) + 25 L-threonyl-tRNA(thr) + 9 L-tryptophanyl-tRNA(trp) + 17 L-tyrosyl-tRNA(tyr) + 35 L-valyl-tRNA(val) → 1425 ADP + 1904 H+ + LPL + 1425 Pi + 34 tRNA(ala) + 22 tRNA(arg) + 20 tRNA(asn) + 22 tRNA(asp) + 10 tRNA(cys) + 13 tRNA(gln) + 31 tRNA(glu) + 32 tRNA(gly) + 16 tRNA(his) + 25 tRNA(ile) + 38 tRNA(leu) + 35 tRNA(lys) + 7 tRNA(met) + 21 tRNA(phe) + 20 tRNA(pro) + 43 tRNA(ser) + 25 tRNA(thr) + 9 tRNA(trp) + 17 tRNA(tyr) + 35 tRNA(val)  (cytosol)

19. PROTEIN BS (PROTEIN_BS)
   0.6 alanine + 0.377 arginine + 0.2881 asparagine + 0.359 aspartate + 0.145 cysteine + 0.386 glutamate + 0.322 glutamine + 0.538 glycine + 0.143 histidine + 0.324 isoleucine + 0.564 leucine + 0.57 lysine + 0.138 methionine + 0.219 phenylalanine + 0.313 proline + 0.43 serine + 0.386 threonine + 0.044 tryptophan + 0.182 tyrosine + 0.416 valine → [protein]  (cytosol)